Riboflavin metabolism in Pantoea conspicua
Subsystem of Pantoea_conspicua (RamanLab/Metabolic-Modelling-of-the-ISS-Microbiome), a genome-scale metabolic model of Pantoea conspicua. It holds 8 reactions and 6 genes.
The model file names no subsystems; reactions are grouped by the subsystem or pathway that their identifiers have in BiGG, VMH, KEGG or MetaCyc, so a group may be only a fragment of its pathway.

- D-Ribulose5-phosphate => Formate + H+ + 3-4-dihydroxy-2-butanone4-phosphate in the cytosol. D-ribulose 5-phosphate formate-lyase (L-3,4-dihydroxybutan-2-one 4-phosphate-forming) (EC 4.1.99.12), encoded by HA41_RS09930 and HA41_RS02560.
- 4--1-D-Ribitylamino-5-aminouracil + 3-4-dihydroxy-2-butanone4-phosphate <=> 2 H2O + Phosphate + H+ + 6-7-Dimethyl-8--1-D-ribityllumazine in the cytosol. 5-amino-6-(D-ribitylamino)uracil butanedionetransferase (EC 2.5.1.78), encoded by HA41_RS07040.
- H+ + 2 6-7-Dimethyl-8--1-D-ribityllumazine => Riboflavin + 4--1-D-Ribitylamino-5-aminouracil in the cytosol. 6,7-Dimethyl-8-(1-D-ribityl)lumazine:6,7-dimethyl-8-(1-D-ribityl)lumazine 2,3-butanediyltransferase (EC 2.5.1.9), encoded by HA41_RS18880.
- ATP + Riboflavin <=> ADP + FMN + H+ in the cytosol. ATP:riboflavin 5'-phosphotransferase (EC 2.7.1.26), encoded by HA41_RS01215.
- ATP + FMN => PPi + FAD in the cytosol. ATP:FMN adenylyltransferase (EC 2.7.7.2), encoded by HA41_RS01215.
- 3 H2O + GTP => PPi + Formate + 3 H+ + 2,5-Diamino-6-(5'-phosphoribosylamino)-4-pyrimidineone in the cytosol. GTP 7,8-8,9-dihydrolase (diphosphate-forming) (EC 3.5.4.25), encoded by HA41_RS02560.
- H2O + H+ + 2,5-Diamino-6-(5'-phosphoribosylamino)-4-pyrimidineone => NH3 + 5-Amino-6--5-phosphoribosylaminouracil in the cytosol. 2,5-Diamino-6-hydroxy-4-(5-phosphoribosylamino)-pyrimidine 2-aminohydrolase (EC 3.5.4.26), encoded by HA41_RS07035.
- NADP + 5-Amino-6--5-phosphoribitylaminouracil <=> NADPH + H+ + 5-Amino-6--5-phosphoribosylaminouracil in the cytosol. 5-amino-6-(5-phosphoribitylamino)uracil:NADP+ 1'-oxidoreductase (EC 1.1.1.193), encoded by HA41_RS07035.

Genes: HA41_RS09930, HA41_RS02560, HA41_RS01215, HA41_RS07040, HA41_RS18880, HA41_RS07035